Organism: Malus domestica
Source: MapMan bin assignment (PLAZA 5.0)

Genes assigned to this bin (2):
- MD14G1111600
- MD06G1090700

MapMan bin: Secondary metabolism > terpenoids > methylerythritol phosphate (MEP) pathway > 2-C-methyl-D-erythritol 2,4-cyclodiphosphate synthase
Identifier: 9.1.2.6
Parent bin: Secondary metabolism > terpenoids > methylerythritol phosphate (MEP) pathway
